Exchange and demand reactions in unclassified Parabacteroides (metagenomic species pangenome msp_0694)
Subsystem of Gut microbiome atlas model msp_0694, a genome-scale metabolic model of unclassified Parabacteroides (metagenomic species pangenome msp_0694). It holds 136 reactions.

Boundary reactions, boundary, both ways: Cl-; Cu2+; Mg; Ca2+; H2O; H2; Fe2+; fe3; L-Alanine; L-Arginine; L-Asparagine; L-Aspartate; L-Cysteine; L-Glutamate; L-Glutamine; L-Histidine; L-Isoleucine; L-Leucine; L-Lysine; L-Methionine; L-Phenylalanine; L-Threonine; L-Tryptophan; L-Tyrosine; L-Valine; Glycine; L-Proline; Mn2+; Co2+; Folate; H+; Zn2+; L-Serine.
Boundary reactions, boundary, enters the system: Sulfate; Phosphate; D-Glucose; Adenosine; AMP; Deoxyadenosine; Deoxycytidine; D-Ribose; Heme; HYXN; Inosine; LACT; L-Arabinose; Maltose; Niacin; Pyridoxal; Riboflavin; Sucrose; Thyminose; Uracil; Uridine; D-Arabinose; PAN; D-Fructose; D-Mannose; L-Rhamnose; beta D-Galactose; Starch; Melibiose.
Boundary reactions, boundary, closed by default: NH3; O2; Amylotriose; BIOT; Cytidine; Cytosine; D-Alanine; Deoxyguanosine; Deoxyinosine; Deoxyuridine; D-Serine; GLUM; Glycerol; GSH; Guanine; Homocysteine; L-Inositol; Ornithine; PPi; XAN; 5'-Deoxyadenosine; Calomide; Carnosine; Cbl; Cys-Gly; Glycolaldehyde; Maltohexaose; Methanol; N-Acetyl-D-glucosamine; Putrescine; Sorbitol; Spermidine; Taurine; Thiamin; TRHL; Adenine; Nicotinamide; D-Glutamate; Nitrate; N-Acetyl-D-mannosamine; Siroheme; Selenate; Menaquinone 7; 2-Demethylmenaquinone 8; Menaquinone 8; Ubiquinone-8; ABEE; Neu5Ac; Nicotinamide ribonucleotide; 1,2-Diacyl-sn-glycerol dioctadecanoyl; Cholesterol; L-Fucose; Arabinan; Amylose; Melitose; H2O2; NO; Sulfite.
Boundary reactions, boundary, leaves the system: Biomass; D-Lactate; Ethanol; Formate; L-Lactate; Propionate; CO2; Acetate; Succinate; H2S; Acetaldehyde; Choline; Acetoacetate; Fumarate; indol; Isovaleric acid.